EMBL GEMs Orrella dioscoreae: Lysine biosynthesis
Organism: Orrella dioscoreae
3 reactions and 2 genes.
The model file names no subsystems; reactions are grouped by the subsystem or pathway that their identifiers have in BiGG, VMH, KEGG or MetaCyc, so a group may be only a fragment of its pathway.

reaction | equation | compartment | EC | gene rule | PMID
L-2,3,4,5-tetrahydrodipicolinate N2-acetyltransferase | Acetyl-CoA + H2O + 2,3,4,5-Tetrahydrodipicolinate -> CoA + N-Acetyl-L-2-amino-6-oxopimelate | cytosol | 2.3.1.89 | WP_067751604.1 | -
E N-acetyl-L,L-diaminopimelate aminotransferase | L-Glutamate + N-Acetyl-L-2-amino-6-oxopimelate <-> 2-Oxoglutarate + N6-Acetyl-LL-2,6-diaminoheptanedioate | cytosol | 2.6.1.- | WP_067755079.1 | -
N-acetyl-L,L-diaminopimelate deacetylase | H2O + N6-Acetyl-LL-2,6-diaminoheptanedioate <-> LL-2,6-Diaminoheptanedioate + Acetate | cytosol | 3.5.1.47 | - | -

Genes: WP_067755079.1, WP_067751604.1